EMBL GEMs Psychromonas hadalis ATCC BAA 638: Transport, Inner Membrane
Organism: Psychromonas hadalis ATCC BAA 638
153 reactions and 84 genes.
The model file names no subsystems; reactions are grouped by the subsystem or pathway that their identifiers have in BiGG, VMH, KEGG or MetaCyc, so a group may be only a fragment of its pathway.

1. (R)-Propane-1,2-diol facilitated transport (periplasm)
   (R)-Propane-1,2-diol [periplasm] <-> (R)-Propane-1,2-diol [cytosol]

2. 1,4-alpha-D-glucan transport via ABC system (periplasm)
   ATP [cytosol] + H2O [cytosol] + 1,4-alpha-D-glucan [periplasm] -> 1,4-alpha-D-glucan [cytosol] + ADP [cytosol] + H+ [cytosol] + Phosphate [cytosol]
   Genes: (WP_022942280.1 and WP_022942282.1 and WP_022942495.1 and WP_022942497.1) or (WP_022942280.1 and WP_022942494.1 and WP_022942495.1 and WP_022942497.1)

3. 4 hydroxyphenylacetate transport in via proton symport periplasm
   H+ [periplasm] + 4-Hydroxyphenylacetate [periplasm] -> H+ [cytosol] + 4-Hydroxyphenylacetate [cytosol]
   Genes: WP_022941583.1

4. 5-Methylthio-D-ribose transport via proton symport (periplasm)
   5-Methylthio-D-ribose [cytosol] + H+ [cytosol] -> 5-Methylthio-D-ribose [periplasm] + H+ [periplasm]

5. Acetaldehyde reversible transport (periplasm)
   Acetaldehyde [periplasm] <-> Acetaldehyde [cytosol]
   Genes: none (spontaneous)

6. N-Acetyl-D-glucosamine transport via PEP:Pyr PTS  (periplasm)
   Phosphoenolpyruvate [cytosol] + N-Acetyl-D-glucosamine [periplasm] -> N-Acetyl-D-glucosamine 6-phosphate [cytosol] + Pyruvate [cytosol]
   Genes: (WP_022940953.1 and WP_022942292.1) or (WP_022941611.1 and WP_022942292.1 and WP_022942294.1) or (WP_022941611.1 and WP_022942292.1 and WP_022942293.1 and WP_022942294.1)

7. Pyruvate reversible transport via proton symport (periplasm)
   H+ [periplasm] + Pyruvate [periplasm] <-> H+ [cytosol] + Pyruvate [cytosol]
   Genes: WP_022940957.1

8. N-acetylmuramate transport via PEP:Pyr PTS (periplasm)
   Phosphoenolpyruvate [cytosol] + N-Acetylmuramate [periplasm] -> N-acetylmuramate 6-phosphate [cytosol] + Pyruvate [cytosol]
   Genes: WP_022942292.1 and WP_022942293.1 and WP_022942294.1 and WP_084683751.1

9. O-Acetyl-L-serine export via facilitated transport
   O-Acetyl-L-serine [cytosol] -> O-Acetyl-L-serine [periplasm]
   Genes: WP_022940452.1 or WP_022942848.1

10. Acetate reversible transport via proton symport (periplasm)
   Acetate [periplasm] + H+ [periplasm] <-> Acetate [cytosol] + H+ [cytosol]
   Genes: WP_022940957.1

11. Na+/Acetate symport (periplasm)
   Acetate [periplasm] + Sodium [periplasm] <-> Acetate [cytosol] + Sodium [cytosol]
   Genes: WP_022940957.1

12. Adenine transport via proton symport (reversible) (periplasm)
   Adenine [periplasm] + H+ [periplasm] <-> Adenine [cytosol] + H+ [cytosol]
   Genes: WP_028866415.1

13. Adenosine transport in via proton symport (periplasm)
   Adenosine [periplasm] + H+ [periplasm] <-> Adenosine [cytosol] + H+ [cytosol]

14. L-alanine transport in via sodium symport (periplasm)
   L-Alanine [periplasm] + Sodium [periplasm] -> L-Alanine [cytosol] + Sodium [cytosol]
   Genes: WP_022941500.1

15. Arsenite transporter via sodium antiport (periplasm)
   Arsenite [cytosol] + Sodium [periplasm] -> Sodium [cytosol] + Arsenite [periplasm]
   Genes: WP_022941831.1

16. L-aspartate transport via ABC system (periplasm), EC 3.6.3.21
   ATP [cytosol] + H2O [cytosol] + L-Aspartate [periplasm] -> ADP [cytosol] + L-Aspartate [cytosol] + H+ [cytosol] + Phosphate [cytosol]
   Genes: WP_022942477.1 and WP_022942479.1 and WP_022942480.1 and WP_084683758.1

17. L-asparate transport via proton symport (3 H) (periplasm)
   L-Aspartate [periplasm] + 3 H+ [periplasm] -> L-Aspartate [cytosol] + 3 H+ [cytosol]
   Genes: WP_022943049.1

18. Butyrate transport via proton symport, reversible (periplasm)
   Butyrate (n-C4:0) [periplasm] + H+ [periplasm] <-> Butyrate (n-C4:0) [cytosol] + H+ [cytosol]
   Genes: WP_022940957.1

19. Butyrate transport via sodium symport (periplasm)
   Butyrate (n-C4:0) [periplasm] + Sodium [periplasm] -> Butyrate (n-C4:0) [cytosol] + Sodium [cytosol]
   Genes: WP_022940957.1

20. Chitobiose transport via PEP:Pyr PTS (periplasm)
   Phosphoenolpyruvate [cytosol] + N,N'-diacetylchitobiose [periplasm] -> Diacetylchitobiose-6-phosphate [cytosol] + Pyruvate [cytosol]
   Genes: WP_022942293.1

21. CO2 transporter via diffusion (periplasm)
   CO2 [periplasm] <-> CO2 [cytosol]
   Genes: none (spontaneous)

22. Deoxyadenosine transport in via proton symport (periplasm)
   Deoxyadenosine [periplasm] + H+ [periplasm] -> Deoxyadenosine [cytosol] + H+ [cytosol]

23. Deoxycytidine transport in via proton symport (periplasm)
   Deoxycytidine [periplasm] + H+ [periplasm] -> Deoxycytidine [cytosol] + H+ [cytosol]

24. D-lactate transport via proton symport (periplasm)
   H+ [periplasm] + D-Lactate [periplasm] <-> H+ [cytosol] + D-Lactate [cytosol]
   Genes: WP_022941072.1

25. Deoxyuridine transport in via proton symport (periplasm)
   Deoxyuridine [periplasm] + H+ [periplasm] -> Deoxyuridine [cytosol] + H+ [cytosol]

26. Ethanol reversible transport via diffusion (periplasm)
   Ethanol [periplasm] <-> Ethanol [cytosol]
   Genes: none (spontaneous)

27. Formaldehyde transport via diffusion (periplasm)
   Formaldehyde [periplasm] <-> Formaldehyde [cytosol]
   Genes: none (spontaneous)

28. Iron (II) transport via ABC system (GTP) (periplasm)
   GTP [cytosol] + H2O [cytosol] + Fe2+ [periplasm] -> Fe2+ [cytosol] + GDP [cytosol] + H+ [cytosol] + Phosphate [cytosol]
   Genes: WP_022940026.1

29. Iron (III) transport via ABC system (GTP) (periplasm)
   GTP [cytosol] + H2O [cytosol] + Fe3+ [periplasm] -> Fe3+ [cytosol] + GDP [cytosol] + H+ [cytosol] + Phosphate [cytosol]
   Genes: WP_022940026.1

30. Enterochelin transport2 via ABC system periplasm
   ATP [cytosol] + Enterochelin [cytosol] + H2O [cytosol] -> ADP [cytosol] + H+ [cytosol] + Phosphate [cytosol] + Enterochelin [periplasm]
   Genes: WP_022940782.1

31. Ferrioxamine E fe transport via ABC system periplasm
   ATP [cytosol] + H2O [cytosol] + Ferrioxamine-E-fe [periplasm] -> ADP [cytosol] + H+ [cytosol] + Phosphate [cytosol] + Ferrioxamine-E-fe [cytosol]

32. Ferrioxamine E facilitated transport periplasm
   Ferrioxamine-E [periplasm] <-> Ferrioxamine-E [cytosol]

33. Formamide transport
   Formamide [cytosol] <-> Formamide [periplasm]

34. D-fructose transport via PEP:Pyr PTS (periplasm)
   Phosphoenolpyruvate [cytosol] + D-Fructose [periplasm] -> D-Fructose 1-phosphate [cytosol] + Pyruvate [cytosol]
   Genes: (WP_022939908.1 and WP_022939910.1 and WP_022942292.1) or (WP_022939908.1 and WP_022939910.1 and WP_022942292.1 and WP_022942293.1)

35. D-fructuronate transport via proton symport, reversible (periplasm)
   D-Fructuronate [periplasm] + H+ [periplasm] <-> D-Fructuronate [cytosol] + H+ [cytosol]
   Genes: WP_022940480.1

36. L-fucose transport via proton symport (periplasm)
   L-Fucose [periplasm] + H+ [periplasm] <-> L-Fucose [cytosol] + H+ [cytosol]

37. Fumarate transport via proton symport (3 H) (periplasm)
   Fumarate [periplasm] + 3 H+ [periplasm] -> Fumarate [cytosol] + 3 H+ [cytosol]
   Genes: WP_022943049.1

38. Succinate:fumarate antiporter (periplasm)
   Succinate [cytosol] + Fumarate [periplasm] <-> Fumarate [cytosol] + Succinate [periplasm]
   Genes: WP_022943049.1

39. Succintate transport via proton symport (3 H) (periplasm)
   3 H+ [periplasm] + Succinate [periplasm] -> 3 H+ [cytosol] + Succinate [cytosol]
   Genes: WP_022943049.1

40. D-galactose transport via ABC system (periplasm), EC 3.6.3.17
   ATP [cytosol] + H2O [cytosol] + D-Galactose [periplasm] -> ADP [cytosol] + D-Galactose [cytosol] + H+ [cytosol] + Phosphate [cytosol]
   Genes: WP_022941636.1 and WP_022941638.1 and WP_028866557.1

41. Galactitol transport via PEP:Pyr PTS (periplasm)
   Phosphoenolpyruvate [cytosol] + Galactitol [periplasm] -> Galactitol 1-phosphate [cytosol] + Pyruvate [cytosol]

42. D-glucose transport via ABC system (periplasm), EC 3.6.3.17
   ATP [cytosol] + H2O [cytosol] + D-Glucose [periplasm] -> ADP [cytosol] + D-Glucose [cytosol] + H+ [cytosol] + Phosphate [cytosol]
   Genes: WP_022941636.1 and WP_022941638.1 and WP_028866557.1

43. D-gluconate transport via proton symport, reversible (periplasm)
   D-Gluconate [periplasm] + H+ [periplasm] <-> D-Gluconate [cytosol] + H+ [cytosol]
   Genes: WP_022940480.1 or WP_028866379.1

44. D-glucose transport via PEP:Pyr PTS (periplasm)
   Phosphoenolpyruvate [cytosol] + D-Glucose [periplasm] -> D-Glucose 6-phosphate [cytosol] + Pyruvate [cytosol]
   Genes: (WP_022942292.1 and WP_022942294.1) or (WP_022941611.1 and WP_022942292.1 and WP_022942294.1) or (WP_022941611.1 and WP_022942292.1 and WP_022942293.1 and WP_022942294.1)

45. L-glutamate transport via ABC system (periplasm), EC 3.6.3.21
   ATP [cytosol] + H2O [cytosol] + L-Glutamate [periplasm] -> ADP [cytosol] + L-Glutamate [cytosol] + H+ [cytosol] + Phosphate [cytosol]
   Genes: WP_022942477.1 and WP_022942479.1 and WP_022942480.1 and WP_084683758.1

46. Na+/glutamate symport (periplasm)
   L-Glutamate [periplasm] + Sodium [periplasm] -> L-Glutamate [cytosol] + Sodium [cytosol]
   Genes: WP_022941725.1

47. Glycine betaine transport via ABC system (periplasm)
   ATP [cytosol] + H2O [cytosol] + Glycine betaine [periplasm] -> ADP [cytosol] + Glycine betaine [cytosol] + H+ [cytosol] + Phosphate [cytosol]

48. Sn-Glycerol 2-phosphate transport via ABC system (periplasm)
   ATP [cytosol] + H2O [cytosol] + Glycerol 2-phosphate [periplasm] -> ADP [cytosol] + Glycerol 2-phosphate [cytosol] + H+ [cytosol] + Phosphate [cytosol]

49. Glycolate transport via proton symport, reversible (periplasm)
   Glycolate [periplasm] + H+ [periplasm] <-> Glycolate [cytosol] + H+ [cytosol]
   Genes: WP_022941072.1

50. Glycerol transport via channel (periplasm)
   Glycerol [cytosol] <-> Glycerol [periplasm]
   Genes: none (spontaneous)

51. Glycine transport in via sodium symport (periplasm)
   Glycine [periplasm] + Sodium [periplasm] -> Glycine [cytosol] + Sodium [cytosol]
   Genes: WP_022941500.1

52. H2O transport via diffusion (periplasm)
   H2O [periplasm] <-> H2O [cytosol]
   Genes: none (spontaneous)

53. H2s transport (periplasm)
   Hydrogen sulfide [cytosol] -> Hydrogen sulfide [periplasm]
   Genes: none (spontaneous)

54. 3-hydroxycinnamic acid transport via proton symport, reversible (periplasm)
   3-hydroxycinnamic acid [periplasm] + H+ [periplasm] <-> 3-hydroxycinnamic acid [cytosol] + H+ [cytosol]

55. Hexanoate transport via proton symport, reversible (periplasm)
   H+ [periplasm] + Hexanoate (n-C6:0) [periplasm] <-> H+ [cytosol] + Hexanoate (n-C6:0) [cytosol]

56. L-histidine transport via ABC system (periplasm), EC 3.6.3.21
   ATP [cytosol] + H2O [cytosol] + L-Histidine [periplasm] -> ADP [cytosol] + H+ [cytosol] + L-Histidine [cytosol] + Phosphate [cytosol]
   Genes: WP_022942477.1 and WP_022942479.1 and WP_022942480.1 and WP_084683758.1

57. L-homoserineserine efflux via proton symport
   L-Homoserine [cytosol] + H+ [periplasm] -> H+ [cytosol] + L-Homoserine [periplasm]
   Genes: WP_022943104.1 or WP_022943151.1

58. L-isoleucine transport via ABC system (periplasm)
   ATP [cytosol] + H2O [cytosol] + L-Isoleucine [periplasm] -> ADP [cytosol] + H+ [cytosol] + L-Isoleucine [cytosol] + Phosphate [cytosol]
   Genes: WP_022942477.1 and WP_022942479.1 and WP_022942480.1 and WP_084683758.1

59. L-isoleucine reversible transport via proton symport (periplasm)
   H+ [periplasm] + L-Isoleucine [periplasm] <-> H+ [cytosol] + L-Isoleucine [cytosol]
   Genes: WP_022943066.1

60. Inosine transport in via proton symport (periplasm)
   H+ [periplasm] + Inosine [periplasm] <-> H+ [cytosol] + Inosine [cytosol]

61. KDO(2)-lipid IV A transport via ABC system (periplasm)
   ATP [cytosol] + H2O [cytosol] + KDO(2)-lipid IV(A) [cytosol] -> ADP [cytosol] + H+ [cytosol] + Phosphate [cytosol] + KDO(2)-lipid IV(A) [periplasm]
   Genes: WP_028866570.1 or WP_028866600.1

62. L-alanyl-L-glutamate transport in via proton symport (periplasm)
   L-alanine-L-glutamate [periplasm] + H+ [periplasm] -> L-alanine-L-glutamate [cytosol] + H+ [cytosol]

63. Lactose transport via proton symport (periplasm)
   H+ [periplasm] + Lactose [periplasm] <-> H+ [cytosol] + Lactose [cytosol]

64. L-leucine transport via ABC system (periplasm)
   ATP [cytosol] + H2O [cytosol] + L-Leucine [periplasm] -> ADP [cytosol] + H+ [cytosol] + L-Leucine [cytosol] + Phosphate [cytosol]
   Genes: WP_022942477.1 and WP_022942479.1 and WP_022942480.1 and WP_084683758.1

65. L-leucine reversible transport via proton symport (periplasm)
   H+ [periplasm] + L-Leucine [periplasm] <-> H+ [cytosol] + L-Leucine [cytosol]
   Genes: WP_022943066.1

66. Lipoate transport via proton symport (periplasm)
   H+ [periplasm] + Lipoate [periplasm] -> H+ [cytosol] + Lipoate [cytosol]

67. L-lactate reversible transport via proton symport (periplasm)
   H+ [periplasm] + L-Lactate [periplasm] <-> H+ [cytosol] + L-Lactate [cytosol]
   Genes: WP_022941072.1

68. Malate transport via proton symport (3 H) (periplasm)
   3 H+ [periplasm] + L-Malate [periplasm] -> 3 H+ [cytosol] + L-Malate [cytosol]
   Genes: WP_022943049.1

69. Maltose transport via ABC system (periplasm), EC 3.6.3.19
   ATP [cytosol] + H2O [cytosol] + Maltose [periplasm] -> ADP [cytosol] + H+ [cytosol] + Maltose [cytosol] + Phosphate [cytosol]
   Genes: (WP_022942280.1 and WP_022942282.1 and WP_022942495.1 and WP_022942497.1) or (WP_022942280.1 and WP_022942494.1 and WP_022942495.1 and WP_022942497.1)

70. Maltohexaose transport via ABC system (periplasm)
   ATP [cytosol] + H2O [cytosol] + Maltohexaose [periplasm] -> ADP [cytosol] + H+ [cytosol] + Maltohexaose [cytosol] + Phosphate [cytosol]
   Genes: (WP_022942280.1 and WP_022942282.1 and WP_022942495.1 and WP_022942497.1) or (WP_022942280.1 and WP_022942494.1 and WP_022942495.1 and WP_022942497.1)

71. Maltopentaose transport via ABC system (periplasm)
   ATP [cytosol] + H2O [cytosol] + Maltopentaose [periplasm] -> ADP [cytosol] + H+ [cytosol] + Maltopentaose [cytosol] + Phosphate [cytosol]
   Genes: (WP_022942280.1 and WP_022942282.1 and WP_022942495.1 and WP_022942497.1) or (WP_022942280.1 and WP_022942494.1 and WP_022942495.1 and WP_022942497.1)

72. Maltotriose transport via ABC system (periplasm), EC 3.6.3
   ATP [cytosol] + H2O [cytosol] + Maltotriose [periplasm] -> ADP [cytosol] + H+ [cytosol] + Maltotriose [cytosol] + Phosphate [cytosol]
   Genes: (WP_022942280.1 and WP_022942282.1 and WP_022942495.1 and WP_022942497.1) or (WP_022942280.1 and WP_022942494.1 and WP_022942495.1 and WP_022942497.1)

73. Maltotetraose transport via ABC system (periplasm), EC 3.6.3
   ATP [cytosol] + H2O [cytosol] + Maltotetraose [periplasm] -> ADP [cytosol] + H+ [cytosol] + Maltotetraose [cytosol] + Phosphate [cytosol]
   Genes: (WP_022942280.1 and WP_022942282.1 and WP_022942495.1 and WP_022942497.1) or (WP_022942280.1 and WP_022942494.1 and WP_022942495.1 and WP_022942497.1)

74. Methanol reversible transport via diffusion (periplasm)
   Methanol [periplasm] <-> Methanol [cytosol]
   Genes: none (spontaneous)

75. L-methionine transport via ABC system (periplasm)
   ATP [cytosol] + H2O [cytosol] + L-Methionine [periplasm] -> ADP [cytosol] + H+ [cytosol] + L-Methionine [cytosol] + Phosphate [cytosol]
   Genes: (WP_022941649.1 and WP_022941650.1) or (WP_022941648.1 and WP_022941649.1 and WP_022941650.1) or (WP_022942477.1 and WP_022942479.1 and WP_022942480.1 and WP_084683758.1)

76. Mannitol transport via PEP:Pyr PTS (periplasm)
   Phosphoenolpyruvate [cytosol] + D-Mannitol [periplasm] -> D-Mannitol 1-phosphate [cytosol] + Pyruvate [cytosol]
   Genes: (WP_022940425.1 and WP_022942292.1) or (WP_022940425.1 and WP_022942292.1 and WP_022942293.1)

77. Nitrogen exchange, diffusion (periplasm)
   Nitrogen [periplasm] <-> Nitrogen [cytosol]

78. Nicotinic acid uptake (periplasm)
   Nicotinate [periplasm] -> Nicotinate [cytosol]

79. Ammonium transport out via K+ antiport (periplasm)
   Potassium [cytosol] + Ammonium [periplasm] -> Ammonium [cytosol] + Potassium [periplasm]
   Genes: WP_022943046.1

80. NMN permease (periplasm)
   NMN [periplasm] -> NMN [cytosol]

81. Ornithine transport via ABC system (periplasm), EC 3.6.3.21
   ATP [cytosol] + H2O [cytosol] + Ornithine [periplasm] -> ADP [cytosol] + H+ [cytosol] + Ornithine [cytosol] + Phosphate [cytosol]
   Genes: WP_022942674.1 and WP_022942675.1 and WP_022942676.1 and WP_022942677.1

82. Phosphatidate transport via ABC system (n-C12:0, periplasm)
   ATP [cytosol] + H2O [cytosol] + 1,2-didodecanoyl-sn-glycerol 3-phosphate [cytosol] -> ADP [cytosol] + H+ [cytosol] + Phosphate [cytosol] + 1,2-didodecanoyl-sn-glycerol 3-phosphate [periplasm]
   Genes: WP_028866570.1 or WP_028866600.1

83. Phosphatidate transport via ABC system (n-C14:0, periplasm)
   ATP [cytosol] + H2O [cytosol] + 1,2-ditetradecanoyl-sn-glycerol 3-phosphate [cytosol] -> ADP [cytosol] + H+ [cytosol] + Phosphate [cytosol] + 1,2-ditetradecanoyl-sn-glycerol 3-phosphate [periplasm]
   Genes: WP_028866570.1 or WP_028866600.1

84. Phosphatidate transport via ABC system (n-C14:1, periplasm)
   ATP [cytosol] + H2O [cytosol] + 1,2-ditetradec-7-enoyl-sn-glycerol 3-phosphate [cytosol] -> ADP [cytosol] + H+ [cytosol] + Phosphate [cytosol] + 1,2-ditetradec-7-enoyl-sn-glycerol 3-phosphate [periplasm]
   Genes: WP_028866570.1 or WP_028866600.1

85. Phosphatidate transport via ABC system (n-C16:0, periplasm)
   ATP [cytosol] + H2O [cytosol] + 1,2-dihexadecanoyl-sn-glycerol 3-phosphate [cytosol] -> ADP [cytosol] + H+ [cytosol] + Phosphate [cytosol] + 1,2-dihexadecanoyl-sn-glycerol 3-phosphate [periplasm]
   Genes: WP_028866570.1 or WP_028866600.1

86. Phosphatidate transport via ABC system (n-C16:1, periplasm)
   ATP [cytosol] + H2O [cytosol] + 1,2-dihexadec-9-enoyl-sn-glycerol 3-phosphate [cytosol] -> ADP [cytosol] + H+ [cytosol] + Phosphate [cytosol] + 1,2-dihexadec-9-enoyl-sn-glycerol 3-phosphate [periplasm]
   Genes: WP_028866570.1 or WP_028866600.1

87. Phosphatidate transport via ABC system (n-C18:0, periplasm)
   ATP [cytosol] + H2O [cytosol] + 1,2-dioctadecanoyl-sn-glycerol 3-phosphate [cytosol] -> ADP [cytosol] + H+ [cytosol] + Phosphate [cytosol] + 1,2-dioctadecanoyl-sn-glycerol 3-phosphate [periplasm]
   Genes: WP_028866570.1 or WP_028866600.1

88. Phosphatidate transport via ABC system (n-C18:1, periplasm)
   ATP [cytosol] + H2O [cytosol] + 1,2-dioctadec-11-enoyl-sn-glycerol 3-phosphate [cytosol] -> ADP [cytosol] + H+ [cytosol] + Phosphate [cytosol] + 1,2-dioctadec-11-enoyl-sn-glycerol 3-phosphate [periplasm]
   Genes: WP_028866570.1 or WP_028866600.1

89. Phenylacetic acid transport via sodium symport MSF
   Sodium [periplasm] + Phenylacetic acid [periplasm] <-> Sodium [cytosol] + Phenylacetic acid [cytosol]

90. Phosphatidylethanolamine transport via ABC system (n-C12:0, periplasm)
   ATP [cytosol] + H2O [cytosol] + Phosphatidylethanolamine (didodecanoyl, n-C12:0) [cytosol] -> ADP [cytosol] + H+ [cytosol] + Phosphate [cytosol] + Phosphatidylethanolamine (didodecanoyl, n-C12:0) [periplasm]
   Genes: WP_028866570.1 or WP_028866600.1

91. Phosphatidylethanolamine transport via ABC system (n-C14:0, periplasm)
   ATP [cytosol] + H2O [cytosol] + Phosphatidylethanolamine (ditetradecanoyl, n-C14:0) [cytosol] -> ADP [cytosol] + H+ [cytosol] + Phosphate [cytosol] + Phosphatidylethanolamine (ditetradecanoyl, n-C14:0) [periplasm]
   Genes: WP_028866570.1 or WP_028866600.1

92. Phosphatidylethanolamine transport via ABC system (n-C14:1, periplasm)
   ATP [cytosol] + H2O [cytosol] + Phosphatidylethanolamine (ditetradec-7-enoyl, n-C14:1) [cytosol] -> ADP [cytosol] + H+ [cytosol] + Phosphate [cytosol] + Phosphatidylethanolamine (ditetradec-7-enoyl, n-C14:1) [periplasm]
   Genes: WP_028866570.1 or WP_028866600.1

93. Phosphatidylethanolamine transport via ABC system (n-C16:0, periplasm)
   ATP [cytosol] + H2O [cytosol] + Phosphatidylethanolamine (dihexadecanoyl, n-C16:0) [cytosol] -> ADP [cytosol] + H+ [cytosol] + Phosphate [cytosol] + Phosphatidylethanolamine (dihexadecanoyl, n-C16:0) [periplasm]
   Genes: WP_028866570.1 or WP_028866600.1

94. Phosphatidylethanolamine transport via ABC system (n-C16:1, periplasm)
   ATP [cytosol] + H2O [cytosol] + Phosphatidylethanolamine (dihexadec-9enoyl, n-C16:1) [cytosol] -> ADP [cytosol] + H+ [cytosol] + Phosphate [cytosol] + Phosphatidylethanolamine (dihexadec-9enoyl, n-C16:1) [periplasm]
   Genes: WP_028866570.1 or WP_028866600.1

95. Phosphatidylethanolamine transport via ABC system (n-C18:0, periplasm)
   ATP [cytosol] + H2O [cytosol] + Phosphatidylethanolamine (dioctadecanoyl, n-C18:0) [cytosol] -> ADP [cytosol] + H+ [cytosol] + Phosphate [cytosol] + Phosphatidylethanolamine (dioctadecanoyl, n-C18:0) [periplasm]
   Genes: WP_028866570.1 or WP_028866600.1

96. Phosphatidylethanolamine transport via ABC system (n-C18:1, periplasm)
   ATP [cytosol] + H2O [cytosol] + Phosphatidylethanolamine (dioctadec-11-enoyl, n-C18:1) [cytosol] -> ADP [cytosol] + H+ [cytosol] + Phosphate [cytosol] + Phosphatidylethanolamine (dioctadec-11-enoyl, n-C18:1) [periplasm]
   Genes: WP_028866570.1 or WP_028866600.1

97. Phosphatidylglycerol transport via ABC system (n-C12:0, periplasm)
   ATP [cytosol] + H2O [cytosol] + Phosphatidylglycerol (didodecanoyl, n-C12:0) [cytosol] -> ADP [cytosol] + H+ [cytosol] + Phosphate [cytosol] + Phosphatidylglycerol (didodecanoyl, n-C12:0) [periplasm]
   Genes: WP_028866570.1 or WP_028866600.1

98. Phosphatidylglycerol transport via ABC system (n-C14:0, periplasm)
   ATP [cytosol] + H2O [cytosol] + Phosphatidylglycerol (ditetradecanoyl, n-C14:0) [cytosol] -> ADP [cytosol] + H+ [cytosol] + Phosphate [cytosol] + Phosphatidylglycerol (ditetradecanoyl, n-C14:0) [periplasm]
   Genes: WP_028866570.1 or WP_028866600.1

99. Phosphatidylglycerol transport via ABC system (n-C14:1, periplasm)
   ATP [cytosol] + H2O [cytosol] + Phosphatidylglycerol (ditetradec-7-enoyl, n-C14:1) [cytosol] -> ADP [cytosol] + H+ [cytosol] + Phosphate [cytosol] + Phosphatidylglycerol (ditetradec-7-enoyl, n-C14:1) [periplasm]
   Genes: WP_028866570.1 or WP_028866600.1

100. Phosphatidylglycerol transport via ABC system (n-C16:0, periplasm)
   ATP [cytosol] + H2O [cytosol] + Phosphatidylglycerol (dihexadecanoyl, n-C16:0) [cytosol] -> ADP [cytosol] + H+ [cytosol] + Phosphate [cytosol] + Phosphatidylglycerol (dihexadecanoyl, n-C16:0) [periplasm]
   Genes: WP_028866570.1 or WP_028866600.1

101. Phosphatidylglycerol transport via ABC system (n-C16:1, periplasm)
   ATP [cytosol] + H2O [cytosol] + Phosphatidylglycerol (dihexadec-9-enoyl, n-C16:1) [cytosol] -> ADP [cytosol] + H+ [cytosol] + Phosphate [cytosol] + Phosphatidylglycerol (dihexadec-9-enoyl, n-C16:1) [periplasm]
   Genes: WP_028866570.1 or WP_028866600.1

102. Phosphatidylglycerol transport via ABC system (n-C18:0, periplasm)
   ATP [cytosol] + H2O [cytosol] + Phosphatidylglycerol (dioctadecanoyl, n-C18:0) [cytosol] -> ADP [cytosol] + H+ [cytosol] + Phosphate [cytosol] + Phosphatidylglycerol (dioctadecanoyl, n-C18:0) [periplasm]
   Genes: WP_028866570.1 or WP_028866600.1

103. Phosphatidylglycerol transport via ABC system (n-C18:1, periplasm)
   ATP [cytosol] + H2O [cytosol] + Phosphatidylglycerol (dioctadec-11-enoyl, n-C18:1) [cytosol] -> ADP [cytosol] + H+ [cytosol] + Phosphate [cytosol] + Phosphatidylglycerol (dioctadec-11-enoyl, n-C18:1) [periplasm]
   Genes: WP_028866570.1 or WP_028866600.1

104. Phosphatidylglycerophosphate transport via ABC system (n-C12:0, periplasm)
   ATP [cytosol] + H2O [cytosol] + Phosphatidylglycerophosphate (didodecanoyl, n-C12:0) [cytosol] -> ADP [cytosol] + H+ [cytosol] + Phosphate [cytosol] + Phosphatidylglycerophosphate (didodecanoyl, n-C12:0) [periplasm]
   Genes: WP_028866570.1 or WP_028866600.1

105. Phosphatidylglycerophosphate transport via ABC system (n-C14:0, periplasm)
   ATP [cytosol] + H2O [cytosol] + Phosphatidylglycerophosphate (ditetradecanoyl, n-C14:0) [cytosol] -> ADP [cytosol] + H+ [cytosol] + Phosphate [cytosol] + Phosphatidylglycerophosphate (ditetradecanoyl, n-C14:0) [periplasm]
   Genes: WP_028866570.1 or WP_028866600.1

106. Phosphatidylglycerophosphate transport via ABC system (n-C14:1, periplasm)
   ATP [cytosol] + H2O [cytosol] + Phosphatidylglycerophosphate (ditetradec-7-enoyl, n-C14:1) [cytosol] -> ADP [cytosol] + H+ [cytosol] + Phosphate [cytosol] + Phosphatidylglycerophosphate (ditetradec-7-enoyl, n-C14:1) [periplasm]
   Genes: WP_028866570.1 or WP_028866600.1

107. Phosphatidylglycerophosphate transport via ABC system (n-C16:0, periplasm)
   ATP [cytosol] + H2O [cytosol] + Phosphatidylglycerophosphate (dihexadecanoyl, n-C16:0) [cytosol] -> ADP [cytosol] + H+ [cytosol] + Phosphate [cytosol] + Phosphatidylglycerophosphate (dihexadecanoyl, n-C16:0) [periplasm]
   Genes: WP_028866570.1 or WP_028866600.1

108. Phosphatidylglycerophosphate transport via ABC system (n-C16:1, periplasm)
   ATP [cytosol] + H2O [cytosol] + Phosphatidylglycerophosphate (dihexadec-9-enoyl, n-C16:1) [cytosol] -> ADP [cytosol] + H+ [cytosol] + Phosphate [cytosol] + Phosphatidylglycerophosphate (dihexadec-9-enoyl, n-C16:1) [periplasm]
   Genes: WP_028866570.1 or WP_028866600.1

109. Phosphatidylglycerophosphate transport via ABC system (n-C18:0, periplasm)
   ATP [cytosol] + H2O [cytosol] + Phosphatidylglycerophosphate (dioctadecanoyl, n-C18:0) [cytosol] -> ADP [cytosol] + H+ [cytosol] + Phosphate [cytosol] + Phosphatidylglycerophosphate (dioctadecanoyl, n-C18:0) [periplasm]
   Genes: WP_028866570.1 or WP_028866600.1

110. Phosphatidylglycerophosphate transport via ABC system (n-C18:1, periplasm)
   ATP [cytosol] + H2O [cytosol] + Phosphatidylglycerophosphate (dioctadec-11-enoyl, n-C18:1) [cytosol] -> ADP [cytosol] + H+ [cytosol] + Phosphate [cytosol] + Phosphatidylglycerophosphate (dioctadec-11-enoyl, n-C18:1) [periplasm]
   Genes: WP_028866570.1 or WP_028866600.1

111. Propanal transport via channel (periplasm)
   Propanal [cytosol] <-> Propanal [periplasm]

112. H+/Propionate symporter (periplasm)
   H+ [periplasm] + Propionate (n-C3:0) [periplasm] -> H+ [cytosol] + Propionate (n-C3:0) [cytosol]
   Genes: WP_022940957.1

113. Na+/Propionate symporter (periplasm)
   Sodium [periplasm] + Propionate (n-C3:0) [periplasm] -> Sodium [cytosol] + Propionate (n-C3:0) [cytosol]
   Genes: WP_022940957.1 or WP_022942660.1

114. 3-phenylpropionate transport via proton symport, reversible (periplasm)
   H+ [periplasm] + Phenylpropanoate [periplasm] <-> H+ [cytosol] + Phenylpropanoate [cytosol]
   Genes: WP_022940882.1

115. L-proline transport via ABC system (periplasm)
   ATP [cytosol] + H2O [cytosol] + L-Proline [periplasm] -> ADP [cytosol] + H+ [cytosol] + Phosphate [cytosol] + L-Proline [cytosol]
   Genes: WP_022942477.1 and WP_022942479.1 and WP_022942480.1 and WP_084683758.1

116. L-Prolinylglycine (Pro-Gly) transport via ABC system (periplasm)
   ATP [cytosol] + H2O [cytosol] + L-Prolinylglycine [periplasm] -> ADP [cytosol] + H+ [cytosol] + Phosphate [cytosol] + L-Prolinylglycine [cytosol]

117. Na+/Proline-L symporter (periplasm)
   Sodium [periplasm] + L-Proline [periplasm] -> Sodium [cytosol] + L-Proline [cytosol]
   Genes: WP_022942660.1

118. Putrescine transport via ABC system (periplasm), EC 3.6.3.31
   ATP [cytosol] + H2O [cytosol] + Putrescine [periplasm] -> ADP [cytosol] + H+ [cytosol] + Phosphate [cytosol] + Putrescine [cytosol]
   Genes: WP_022941585.1

119. Pyridoxamine import
   Pyridoxamine [periplasm] -> Pyridoxamine [cytosol]

120. Pyruvate transport via sodium symport
   Sodium [periplasm] + Pyruvate [periplasm] -> Sodium [cytosol] + Pyruvate [cytosol]
   Genes: WP_022940957.1

121. D-ribose transport via ABC system (periplasm), EC 3.6.3.17
   ATP [cytosol] + H2O [cytosol] + D-Ribose [periplasm] -> ADP [cytosol] + H+ [cytosol] + Phosphate [cytosol] + D-Ribose [cytosol]
   Genes: WP_022942504.1 and WP_022943036.1 and WP_022943037.1 and WP_022943038.1

122. Salmochelin S4 transport via ABC system periplasm
   ATP [cytosol] + H2O [cytosol] + Salmochelin-S4 [cytosol] -> ADP [cytosol] + H+ [cytosol] + Phosphate [cytosol] + Salmochelin-S4 [periplasm]
   Genes: WP_022940782.1

123. L-serine reversible transport via proton symport (periplasm)
   H+ [periplasm] + L-Serine [periplasm] <-> H+ [cytosol] + L-Serine [cytosol]
   Genes: WP_084683683.1

124. L-serine via sodium symport (periplasm)
   Sodium [periplasm] + L-Serine [periplasm] -> Sodium [cytosol] + L-Serine [cytosol]
   Genes: WP_022940586.1

125. Spermidine transport out via proton antiport (periplasm)
   Spermidine [cytosol] + H+ [periplasm] -> H+ [cytosol] + Spermidine [periplasm]

126. Sucrose transport via PEP:Pyr  (periplasm)
   Phosphoenolpyruvate [cytosol] + Sucrose [periplasm] -> Pyruvate [cytosol] + Sucrose 6-phosphate [cytosol]

127. Taurine transport via ABC system (periplasm), EC 3.6.3.36
   ATP [cytosol] + H2O [cytosol] + Taurine [periplasm] -> ADP [cytosol] + H+ [cytosol] + Phosphate [cytosol] + Taurine [cytosol]

128. Thiamine transport via ABC system (periplasm)
   ATP [cytosol] + H2O [cytosol] + Thiamin [periplasm] -> ADP [cytosol] + H+ [cytosol] + Phosphate [cytosol] + Thiamin [cytosol]
   Genes: WP_022942902.1 and WP_033422237.1 and WP_084683781.1

129. Trehalose transport via PEP:Pyr PTS (periplasm), EC 2.7.1.69
   Phosphoenolpyruvate [cytosol] + Trehalose [periplasm] -> Pyruvate [cytosol] + Alpha,alpha'-Trehalose 6-phosphate [cytosol]
   Genes: (WP_022941991.1 and WP_022942292.1 and WP_022942294.1) or (WP_022941991.1 and WP_022942292.1 and WP_022942293.1 and WP_022942294.1)

130. L-tryptophan reversible transport via proton symport (periplasm)
   H+ [periplasm] + L-Tryptophan [periplasm] <-> H+ [cytosol] + L-Tryptophan [cytosol]
   Genes: WP_051143783.1

131. L-tyrosine reversible transport via proton symport (periplasm)
   H+ [periplasm] + L-Tyrosine [periplasm] <-> H+ [cytosol] + L-Tyrosine [cytosol]
   Genes: WP_022942019.1

132. L-valine transport via ABC system (periplasm)
   ATP [cytosol] + H2O [cytosol] + L-Valine [periplasm] -> ADP [cytosol] + H+ [cytosol] + Phosphate [cytosol] + L-Valine [cytosol]
   Genes: WP_022942477.1 and WP_022942479.1 and WP_022942480.1 and WP_084683758.1

133. L-valine reversible transport via proton symport (periplasm)
   H+ [periplasm] + L-Valine [periplasm] <-> H+ [cytosol] + L-Valine [cytosol]
   Genes: WP_022943066.1

134. L-arginine transport via ABC system (periplasm), EC 3.6.3.21
   ATP [cytosol] + H2O [cytosol] + L-Arginine [periplasm] -> ADP [cytosol] + L-Arginine [cytosol] + H+ [cytosol] + Phosphate [cytosol]
   Genes: (WP_022942477.1 and WP_022942479.1 and WP_022942480.1 and WP_084683758.1) or (WP_022942674.1 and WP_022942675.1 and WP_022942676.1 and WP_022942677.1)

135. L-arginine transport out via proton antiport (cytoplasm to periplasm)
   L-Arginine [cytosol] + H+ [periplasm] -> H+ [cytosol] + L-Arginine [periplasm]
   Genes: WP_084683703.1

136. Arsenate reversible transport via symport (periplasm)
   H+ [periplasm] + Arsenate [periplasm] <-> Arsenate [cytosol] + H+ [cytosol]

137. Arsenate transporter via sodium antiport (periplasm)
   Arsenate [cytosol] + Sodium [periplasm] -> Sodium [cytosol] + Arsenate [periplasm]
   Genes: WP_022941831.1

138. L-cysteine export via ABC system (cytoplasm to periplasm), EC 3.6.3.21
   ATP [cytosol] + L-Cysteine [cytosol] + H2O [cytosol] -> ADP [cytosol] + H+ [cytosol] + Phosphate [cytosol] + L-Cysteine [periplasm]
   Genes: WP_022941255.1 and WP_022941256.1

139. L-cysteine uptake via ABC system (periplasm), EC 3.6.3.21
   ATP [cytosol] + H2O [cytosol] + L-Cysteine [periplasm] -> ADP [cytosol] + L-Cysteine [cytosol] + H+ [cytosol] + Phosphate [cytosol]
   Genes: WP_022941285.1 and WP_022941286.1 and WP_022941287.1

140. L-cysteine export via facilitated transport
   L-Cysteine [cytosol] -> L-Cysteine [periplasm]
   Genes: WP_022940452.1 or WP_022942848.1

141. D-arabinose transport via proton symport (periplasm)
   H+ [periplasm] + D Arabinose [periplasm] -> H+ [cytosol] + D Arabinose [cytosol]
   Genes: WP_022942634.1

142. D-arabinose transport via proton antiport (periplasm)
   H+ [periplasm] + D Arabinose [cytosol] -> H+ [cytosol] + D Arabinose [periplasm]
   Genes: WP_022939911.1

143. Formate transport via proton symport (uptake only, periplasm)
   Formate [periplasm] + H+ [periplasm] -> Formate [cytosol] + H+ [cytosol]
   Genes: WP_022940415.1

144. Formate transport via diffusion (cytoplasm to periplasm)
   Formate [cytosol] -> Formate [periplasm]
   Genes: WP_022940415.1

145. Oxalate:Formate antiporter (periplasm)
   Formate [cytosol] + Oxalate [periplasm] <-> Oxalate [cytosol] + Formate [periplasm]

146. Glutathione export via ABC system (cytoplasm to periplasm)
   ATP [cytosol] + Reduced glutathione [cytosol] + H2O [cytosol] -> ADP [cytosol] + H+ [cytosol] + Phosphate [cytosol] + Reduced glutathione [periplasm]
   Genes: WP_022940408.1 or (WP_022941255.1 and WP_022941256.1)

147. Reduced glutathione via ABC system (periplasm)
   ATP [cytosol] + H2O [cytosol] + Reduced glutathione [periplasm] -> ADP [cytosol] + Reduced glutathione [cytosol] + H+ [cytosol] + Phosphate [cytosol]
   Genes: (WP_022942361.1 and WP_022942362.1 and WP_022942558.1 and WP_051143777.1) or (WP_022942361.1 and WP_022942557.1 and WP_022942558.1 and WP_051143777.1)

148. Indole transport via proton symport, irreversible (periplasm)
   H+ [cytosol] + Indole [cytosol] -> H+ [periplasm] + Indole [periplasm]
   Genes: WP_022941273.1 or (WP_022941273.1 and WP_022941274.1) or (WP_022941273.1 and WP_022941274.1 and WP_028866362.1)

149. Indole transport via proton symport, reversible (periplasm)
   H+ [periplasm] + Indole [periplasm] <-> H+ [cytosol] + Indole [cytosol]
   Genes: WP_051143783.1

150. L-lysine transport via ABC system (periplasm), EC 3.6.3.21
   ATP [cytosol] + H2O [cytosol] + L-Lysine [periplasm] -> ADP [cytosol] + H+ [cytosol] + L-Lysine [cytosol] + Phosphate [cytosol]
   Genes: WP_022942674.1 and WP_022942675.1 and WP_022942676.1 and WP_022942677.1

151. L-lysine transport out via proton antiport (cytoplasm to periplasm)
   L-Lysine [cytosol] + H+ [periplasm] -> H+ [cytosol] + L-Lysine [periplasm]
   Genes: WP_022942484.1 or WP_084683703.1

152. L-threonine efflux transport via proton antiport (periplasm)
   L-Threonine [cytosol] + H+ [periplasm] -> H+ [cytosol] + L-Threonine [periplasm]
   Genes: WP_022941745.1 or WP_028866561.1

153. L-threonine  via sodium symport (periplasm)
   Sodium [periplasm] + L-Threonine [periplasm] -> Sodium [cytosol] + L-Threonine [cytosol]
   Genes: WP_022940586.1

Genes: WP_022942280.1, WP_022942282.1, WP_022942495.1, WP_022942497.1, WP_022942494.1, WP_022941583.1, WP_022940953.1, WP_022942292.1, WP_022941611.1, WP_022942294.1, WP_022942293.1, WP_084683751.1, WP_022940452.1, WP_022942848.1, WP_022940957.1, WP_028866415.1, WP_022941500.1, WP_022942477.1, WP_022942479.1, WP_022942480.1, WP_084683758.1, WP_022942674.1, WP_022942675.1, WP_022942676.1, WP_022942677.1, WP_084683703.1, WP_022941831.1, WP_022943049.1, WP_022941255.1, WP_022941256.1, WP_022941285.1, WP_022941286.1, WP_022941287.1, WP_022942634.1, WP_022939911.1, WP_022941072.1, WP_022940026.1, WP_022940782.1, WP_022940415.1, WP_022939908.1, WP_022939910.1, WP_022940480.1, WP_022941636.1, WP_022941638.1, WP_028866557.1, WP_028866379.1, WP_022941725.1, WP_022940408.1, WP_022942361.1, WP_022942362.1, WP_022942558.1, WP_051143777.1, WP_022942557.1, WP_022943104.1, WP_022943151.1, WP_022943066.1, WP_022941273.1, WP_022941274.1, WP_028866362.1, WP_051143783.1, WP_028866570.1, WP_028866600.1, WP_022942484.1, WP_022941649.1, WP_022941650.1, WP_022941648.1, WP_022940425.1, WP_022943046.1, WP_022942660.1, WP_022940882.1, WP_022941585.1, WP_022942504.1, WP_022943036.1, WP_022943037.1, WP_022943038.1, WP_084683683.1, WP_022940586.1, WP_022942902.1, WP_033422237.1, WP_084683781.1, WP_022941745.1, WP_028866561.1, WP_022941991.1, WP_022942019.1